Organism: Tripterygium wilfordii
Source: MapMan bin assignment (PLAZA 5.0)

Genes assigned to this bin (3):
- TWI38G1686
- TWI77G0194
- TWI63G1354

MapMan bin: Nucleotide metabolism > purines > salvage pathway > adenosine kinase
Identifier: 6.1.3.3
Parent bin: Nucleotide metabolism > purines > salvage pathway
